# Cytoskeleton organisation > actin and tubulin folding > Prefoldin co-chaperone complex > component PFD1

Organism: Ananas comosus
Source: MapMan bin assignment (PLAZA 5.0)

Genes assigned to this bin (2):
- Aco012179
- Aco029118

Identifier: 20.3.2.1
Parent bin: Cytoskeleton organisation > actin and tubulin folding > Prefoldin co-chaperone complex
